Organism: Wenxinia marina DSM 24838. Proteins placed by automatic annotation (unreviewed entries).

Sub-pathway: alpha-ribazole from 5,6-dimethylbenzimidazole
Step 1 of 2: nicotinate-nucleotide--dimethylbenzimidazole phosphoribosyltransferase (EC 2.4.2.21). Genes: cobT (Wenmar_02121, A0A0D0QDH7)
  5,6-dimethylbenzimidazole + nicotinate beta-D-ribonucleotide = alpha-ribazole 5'-phosphate + nicotinate + H(+) [RHEA:11196]

Pathway: alpha-ribazole biosynthesis (nucleoside biosynthesis) in Wenxinia marina DSM 24838.
